Pathway: Mismatch repair - Desulforapulum autotrophicum
KEGG pathway dat03430
Organism: Desulforapulum autotrophicum (Prokaryotes > Bacteria > Thermodesulfobacteriota > Desulforapulum)
Projected from a reference pathway through KEGG orthologs, so not all of it need apply to this organism.
Class: Genetic Information Processing > Replication and repair

[Genes]
- mutS (HRM2_23940): MutS [K03555]
- mutL (HRM2_31500): MutL [K03572]
- pcrA1 (HRM2_40570): PcrA1 [K03657; EC 5.6.2.4]
- pcrA2 (HRM2_42570): PcrA2 [K03657; EC 5.6.2.4]
- sbcB (HRM2_30450): SbcB [K01141; EC 3.1.11.1]
- xseA (HRM2_25650): XseA [K03601; EC 3.1.11.6]
- xseB (HRM2_25660): XseB [K03602; EC 3.1.11.6]
- recJ (HRM2_21690): RecJ [K07462; EC 3.1.-.-]
- HRM2_49170: single-strand binding protein (Helix-destabilizing protein) [K03111]
- dnaE (HRM2_24810): DnaE [K02337; EC 2.7.7.7]
- dnaN (HRM2_00010): DnaN [K02338; EC 2.7.7.7]
- dnaX (HRM2_16470): DnaX [K02343; EC 2.7.7.7]
- holA (HRM2_24920): HolA [K02340; EC 2.7.7.7]
- holB (HRM2_26790): HolB [K02341; EC 2.7.7.7]
- polC (HRM2_p00730): predicted type III DNA polymerase PolC [K02342; EC 2.7.7.7]
- ligA1 (HRM2_28100): LigA1 [K01972; EC 6.5.1.2]
